Organism: Lentzea guizhouensis DHS C013, genome GCF_001701025.1 (Actinomycetota); 7 of 9 orthologous groups of one pathway present.

- FolE, GTP cyclohydrolase I (COG0302; EC 3.5.4.16): BBK82_RS07930 (WP_065914414.1, 208 aa), BBK82_RS12560 (WP_065915174.1, 215 aa)
  GTP + H2O = 7,8-dihydroneopterin 3'-triphosphate + formate + H(+)
- NIF3, GTP cyclohydrolase II (COG0327; EC 3.5.4.16): BBK82_RS08875 (WP_065914567.1, 274 aa)
  GTP + H2O = 7,8-dihydroneopterin 3'-triphosphate + formate + H(+)
- FolB, Dihydroneopterin aldolase (COG1539; EC 4.1.2.25): BBK82_RS12550 (WP_065915173.1, 130 aa)
  7,8-dihydroneopterin = 6-hydroxymethyl-7,8-dihydropterin + glycolaldehyde
- FolK, 7,8-dihydro-6-hydroxymethylpterin-pyrophosphokinase (COG0801; EC 2.7.6.3): BBK82_RS12545 (WP_065915172.1, 165 aa)
  6-hydroxymethyl-7,8-dihydropterin + ATP = (7,8-dihydropterin-6-yl)methyl diphosphate + AMP + H(+)
- FolP, Dihydropteroate synthase (COG0294; EC 2.5.1.15): BBK82_RS05855 (WP_065914084.1, 278 aa), BBK82_RS12555 (WP_065921015.1, 261 aa)
  (7,8-dihydropterin-6-yl)methyl diphosphate + 4-aminobenzoate = 7,8-dihydropteroate + diphosphate
- FolC, Folylpolyglutamate synthase/Dihydrofolate synthase (COG0285; EC 6.3.2.12;EC 6.3.2.17): BBK82_RS04565 (WP_065913872.1, 445 aa)
  7,8-dihydropteroate + L-glutamate + ATP = 7,8-dihydrofolate + ADP + phosphate + H(+); (6S)-5,6,7,8-tetrahydrofolyl-(gamma-L-Glu)(n) + L-glutamate + ATP = (6S)-5,6,7,8-tetrahydrofolyl-(gamma-L-Glu)(n+1) + ADP + phosphate + H(+)
- FolA, Dihydrofolate reductase (COG0262; EC 1.5.1.3): BBK82_RS06875 (WP_065914258.1, 190 aa), BBK82_RS12345 (WP_065915141.1, 182 aa), BBK82_RS16720 (WP_065915837.1, 178 aa), BBK82_RS18250 (WP_065916072.1, 188 aa), BBK82_RS25550 (WP_065917278.1, 199 aa), BBK82_RS36945 (WP_065921652.1, 193 aa), BBK82_RS45720 (WP_065920491.1, 216 aa), BBK82_RS46675 (WP_065921929.1, 151 aa)
  (6S)-5,6,7,8-tetrahydrofolate + NADP(+) = 7,8-dihydrofolate + NADPH + H(+)
Not found in this genome: FolE2 (COG1469), PhoA (COG1785)

Pathway or system: Folate biosynthesis.
